Pathway: Porphyrin metabolism - Peptoclostridium acidaminophilum
KEGG pathway eac00860
Organism: Peptoclostridium acidaminophilum (Prokaryotes > Bacteria > Clostridia > Peptoclostridium)
Derived from the reference map by orthology, which does not show that the pathway is active here.
Class: Metabolism > Metabolism of cofactors and vitamins

Porphyrins are a group of chemical compounds with the backbone ring structure consisting of four linked pyrrole units. Metal complexes of porphyrins, as well as those of corrinoids with the one-carbon shorter ring structure, play important biological roles. They include iron-containing heme, magnesium-containing chlorophyll, nickel-containing coenzyme F430 and cobalt-containing cobamide (such as vitamin B12 coenzyme) as shown in this map.

Cobalamin biosynthesis, cobyrinate a,c-diamide => cobalamin (module M00122, complete in this genome)
1. Cob(II)yrinate a,c diamide => Adenosyl cobyrinate a,c diamide. 2 ATP + 2 Cob(II)yrinate a,c diamide + [Reduced NADPH---hemoprotein reductase] <=> 2 Triphosphate + 2 Adenosyl cobyrinate a,c diamide + [Oxidized NADPH---hemoprotein reductase] (R12184, EC 2.5.1.17). Catalysed by cob(I)alamin adenosyltransferase: cobO (EAL2_c17310), btuR (EAL2_808p05880).
2. Adenosyl cobyrinate a,c diamide => Adenosyl cobyrinate hexaamide. Adenosyl cobyrinate a,c diamide + 4 L-Glutamine + 4 ATP + 4 H2O <=> Adenosyl cobyrinate hexaamide + 4 L-Glutamate + 4 Orthophosphate + 4 ADP (R05225, EC 6.3.5.10). Catalysed by adenosylcobyric acid synthase: cobQ (EAL2_808p00840).
3. Adenosyl cobyrinate hexaamide => Adenosyl cobinamide. ATP + Adenosyl cobyrinate hexaamide + (R)-1-Aminopropan-2-ol <=> ADP + Orthophosphate + Adenosyl cobinamide (R07302, EC 6.3.1.10). Catalysed by adenosylcobinamide-phosphate synthase: cobD1 (EAL2_808p00920).
4. Adenosyl cobinamide => Adenosyl cobinamide phosphate. Adenosyl cobinamide + ATP <=> Adenosyl cobinamide phosphate + ADP (R05221, EC 2.7.1.156). Catalysed by adenosylcobinamide kinase / adenosylcobinamide-phosphate guanylyltransferase: cobU (EAL2_808p00940). Alternatively: Adenosyl cobinamide + GTP <=> Adenosyl cobinamide phosphate + GDP (R06558, EC 2.7.1.156). Catalysed by adenosylcobinamide kinase / adenosylcobinamide-phosphate guanylyltransferase: cobU.
  Alternative to steps 3-4: Adenosyl cobyrinate hexaamide => Adenosyl cobinamide phosphate. Adenosyl cobyrinate hexaamide + D-1-Aminopropan-2-ol O-phosphate + ATP <=> Adenosyl cobinamide phosphate + ADP + Orthophosphate (R06529, EC 6.3.1.10). Catalysed by adenosylcobinamide-phosphate synthase: cobD1.
5. Adenosyl cobinamide phosphate => Adenosine-GDP-cobinamide. Adenosyl cobinamide phosphate + GTP <=> Adenosine-GDP-cobinamide + Diphosphate (R05222, EC 2.7.7.62). Catalysed by adenosylcobinamide kinase / adenosylcobinamide-phosphate guanylyltransferase: cobU.
6. New starting compound: Dimethylbenzimidazole => N1-(5-Phospho-alpha-D-ribosyl)-5,6-dimethylbenzimidazole. Nicotinate D-ribonucleotide + Dimethylbenzimidazole <=> Nicotinate + N1-(5-Phospho-alpha-D-ribosyl)-5,6-dimethylbenzimidazole + H+ (R04148, EC 2.4.2.21). Catalysed by nicotinate-nucleotide--dimethylbenzimidazole phosphoribosyltransferase: cobT (EAL2_808p00650).
7. N1-(5-Phospho-alpha-D-ribosyl)-5,6-dimethylbenzimidazole => alpha-Ribazole. N1-(5-Phospho-alpha-D-ribosyl)-5,6-dimethylbenzimidazole + H2O <=> alpha-Ribazole + Orthophosphate (R04594, EC 3.1.3.73). Catalysed by alpha-ribazole phosphatase: EAL2_808p00960.
8. Adenosine-GDP-cobinamide + alpha-Ribazole => Cobamide coenzyme. Cobamide coenzyme + GMP <=> Adenosine-GDP-cobinamide + alpha-Ribazole (R05223, EC 2.7.8.26). Catalysed by adenosylcobinamide-GDP ribazoletransferase: cobS (EAL2_808p00950).

Cobalamin biosynthesis, anaerobic, uroporphyrinogen III => sirohydrochlorin => cobyrinate a,c-diamide (module M00924, partly present)
1. Uroporphyrinogen III => Precorrin 2. 2 S-Adenosyl-L-methionine + Uroporphyrinogen III <=> 2 S-Adenosyl-L-homocysteine + Precorrin 2 (R03194, EC 2.1.1.107). Catalysed by uroporphyrinogen III methyltransferase / synthase: hemD (EAL2_808p01110).
2. Precorrin 2 => Sirohydrochlorin. Precorrin 2 + NAD+ <=> Sirohydrochlorin + NADH + H+ (R03947, EC 1.3.1.76). Catalysed by precorrin-2 dehydrogenase: EAL2_808p01090.
3. Sirohydrochlorin => Cobalt-sirohydrochlorin. Reaction R05807. No gene is listed for this step.
4. Cobalt-sirohydrochlorin => Cobalt-factor III. Cobalt-sirohydrochlorin + S-Adenosyl-L-methionine <=> Cobalt-factor III + S-Adenosyl-L-homocysteine (R05808, EC 2.1.1.151). Catalysed by precorrin-2/cobalt-factor-2 C20-methyltransferase: cbiL (EAL2_808p01030).
5. Cobalt-factor III => Cobalt-precorrin 4. S-Adenosyl-L-methionine + Cobalt-factor III + Reduced acceptor <=> S-Adenosyl-L-homocysteine + Cobalt-precorrin 4 + Acceptor (R11580, EC 2.1.1.272). Catalysed by precorrin-3B C17-methyltransferase / cobalt-factor III methyltransferase: cbiH (EAL2_808p01060).
6. Cobalt-precorrin 4 => Cobalt-precorrin 5A. Cobalt-precorrin 4 + S-Adenosyl-L-methionine <=> Cobalt-precorrin 5A + S-Adenosyl-L-homocysteine (R05810, EC 2.1.1.271). Catalysed by precorrin-4/cobalt-precorrin-4 C11-methyltransferase: cbiF (EAL2_808p01040).
7. Cobalt-precorrin 5A => Cobalt-precorrin 5B. Cobalt-precorrin 5A + H2O <=> Cobalt-precorrin 5B + Acetaldehyde (R07772, EC 3.7.1.12). Catalysed by cobalt-precorrin 5A hydrolase: cbiG (EAL2_808p01050).
8. Cobalt-precorrin 5B => Cobalt-precorrin 6. Cobalt-precorrin 5B + S-Adenosyl-L-methionine <=> Cobalt-precorrin 6 + S-Adenosyl-L-homocysteine (R07773, EC 2.1.1.195). Catalysed by cobalt-precorrin-5B (C1)-methyltransferase: cbiD (EAL2_808p01000).
9. Cobalt-precorrin 6 => Cobalt-dihydro-precorrin 6. Cobalt-precorrin 6 + NADH + H+ <=> Cobalt-dihydro-precorrin 6 + NAD+ (R05812, EC 1.3.1.106). Catalysed by precorrin-6A/cobalt-precorrin-6A reductase: cbiJ (EAL2_808p01070).
10. Cobalt-dihydro-precorrin 6 => Cobalt-precorrin 7. Cobalt-dihydro-precorrin 6 + S-Adenosyl-L-methionine <=> Cobalt-precorrin 7 + S-Adenosyl-L-homocysteine + CO2 (R07774, EC 2.1.1.196). Catalysed by cobalt-precorrin-6B (C15)-methyltransferase: cbiT (EAL2_808p01020).
11. Cobalt-precorrin 7 => Cobalt-precorrin 8. Cobalt-precorrin 7 + S-Adenosyl-L-methionine <=> Cobalt-precorrin 8 + S-Adenosyl-L-homocysteine (R07775, EC 2.1.1.289). Catalysed by cobalt-precorrin-7 (C5)-methyltransferase: cbiE (EAL2_808p01010).
12. Cobalt-precorrin 8 <=> Cobyrinate (R05814, EC 5.4.99.60). Catalysed by precorrin-8X/cobalt-precorrin-8 methylmutase: cbiC (EAL2_808p00990).
13. Cobyrinate => Cob(II)yrinate a,c diamide. Cobyrinate + 2 L-Glutamine + 2 ATP + 2 H2O <=> Cob(II)yrinate a,c diamide + 2 L-Glutamate + 2 ADP + 2 Orthophosphate (R05815, EC 6.3.5.11). Catalysed by cobyrinic acid a,c-diamide synthase: cobB (EAL2_808p00970).

Siroheme biosynthesis, glutamyl-tRNA => siroheme (module M00846, partly present)
1. L-Glutamyl-tRNA(Glu) => (S)-4-Amino-5-oxopentanoate. L-Glutamyl-tRNA(Glu) + NADPH + H+ <=> (S)-4-Amino-5-oxopentanoate + tRNA(Glu) + NADP+ (R04109, EC 1.2.1.70). Catalysed by glutamyl-tRNA reductase: hemA (EAL2_808p01080).
2. (S)-4-Amino-5-oxopentanoate => 5-Aminolevulinate. 5-Aminolevulinate <=> (S)-4-Amino-5-oxopentanoate (R02272, EC 5.4.3.8). Catalysed by glutamate-1-semialdehyde 2,1-aminomutase: hemL (EAL2_808p01130).
3. 5-Aminolevulinate => Porphobilinogen. 2 5-Aminolevulinate <=> Porphobilinogen + 2 H2O (R00036, EC 4.2.1.24). Catalysed by porphobilinogen synthase: hemB (EAL2_808p01120).
4. Porphobilinogen => Hydroxymethylbilane. 4 Porphobilinogen + H2O <=> Hydroxymethylbilane + 4 Ammonia (R00084, EC 2.5.1.61). Catalysed by hydroxymethylbilane synthase: hemC (EAL2_808p01100).
5. Hydroxymethylbilane => Uroporphyrinogen III. Hydroxymethylbilane <=> Uroporphyrinogen III + H2O (R03165, EC 4.2.1.75). Catalysed by uroporphyrinogen III methyltransferase / synthase: hemD.
6. Uroporphyrinogen III => Precorrin 2. Reaction R03194 (hemD), as in step 1 of module M00924.
7. Precorrin 2 => Sirohydrochlorin. Reaction R03947 (EAL2_808p01090), as in step 2 of module M00924.
8. Sirohydrochlorin => Siroheme. Reaction R02864. No gene is listed for this step.

Cobalamin biosynthesis, aerobic, uroporphyrinogen III => precorrin 2 => cobyrinate a,c-diamide (module M00925, partly present)
1. Uroporphyrinogen III => Precorrin 2. Reaction R03194 (hemD), as in step 1 of module M00924.
2. Precorrin 2 => Precorrin 3A. S-Adenosyl-L-methionine + Precorrin 2 <=> S-Adenosyl-L-homocysteine + Precorrin 3A + H+ (R03948, EC 2.1.1.130). Catalysed by precorrin-2/cobalt-factor-2 C20-methyltransferase: cbiL.
3. Precorrin 3A => Precorrin 3B. Reaction R05217. No gene is listed for this step.
4. Precorrin 3B => Precorrin 4. S-Adenosyl-L-methionine + Precorrin 3B <=> S-Adenosyl-L-homocysteine + Precorrin 4 (R05180, EC 2.1.1.131). Catalysed by precorrin-3B C17-methyltransferase / cobalt-factor III methyltransferase: cbiH.
5. Precorrin 4 => Precorrin 5. S-Adenosyl-L-methionine + Precorrin 4 <=> S-Adenosyl-L-homocysteine + Precorrin 5 (R05181, EC 2.1.1.133). Catalysed by precorrin-4/cobalt-precorrin-4 C11-methyltransferase: cbiF.
6. Precorrin 5 => Precorrin 6X. Reaction R05219. No gene is listed for this step.
7. Precorrin 6X => Precorrin 6Y. Precorrin 6Y + NADP+ <=> Precorrin 6X + NADPH + H+ (R05150, EC 1.3.1.54). Catalysed by precorrin-6A/cobalt-precorrin-6A reductase: cbiJ.
8. Precorrin 6Y => Precorrin 8X. Reaction R05149. No gene is listed for this step.
9. Precorrin 8X <=> Hydrogenobyrinate (R05177, EC 5.4.99.61). Catalysed by precorrin-8X/cobalt-precorrin-8 methylmutase: cbiC.
10. Hydrogenobyrinate => Hydrogenobyrinate a,c diamide. Hydrogenobyrinate + 2 L-Glutamine + 2 ATP + 2 H2O <=> Hydrogenobyrinate a,c diamide + 2 Orthophosphate + 2 L-Glutamate + 2 ADP (R05224, EC 6.3.5.9). Catalysed by cobyrinic acid a,c-diamide synthase: cobB.
11. Hydrogenobyrinate a,c diamide => Cob(II)yrinate a,c diamide. Reaction R05227. No gene is listed for this step.

Further reactions
  Uroporphyrinogen III => Coproporphyrinogen III. Uroporphyrinogen III <=> Coproporphyrinogen III + 4 CO2 (R03197, EC 4.1.1.37). Catalysed by uroporphyrinogen decarboxylase: EAL2_808p04010.
  Cob(I)yrinate a,c diamide => Adenosyl cobyrinate a,c diamide. Cob(I)yrinate a,c diamide + ATP <=> Adenosyl cobyrinate a,c diamide + Triphosphate (R05220, EC 2.5.1.17). Catalysed by cob(I)alamin adenosyltransferase: cobO, btuR.
  Uroporphyrinogen I => Coproporphyrinogen I. Uroporphyrinogen I <=> Coproporphyrinogen I + 4 CO2 (R04972, EC 4.1.1.37). Catalysed by uroporphyrinogen decarboxylase: EAL2_808p04010.
  Cob(I)alamin => Cobamide coenzyme. ATP + Cob(I)alamin <=> Triphosphate + Cobamide coenzyme (R01492, EC 2.5.1.17). Catalysed by cob(I)alamin adenosyltransferase: cobO, btuR.
  L-Threonine => L-Threonine O-3-phosphate. L-Threonine + ATP <=> L-Threonine O-3-phosphate + ADP (R06531, EC 2.7.1.177). Catalysed by L-threonine kinase: EAL2_808p00980.
  L-Threonine O-3-phosphate => D-1-Aminopropan-2-ol O-phosphate. L-Threonine O-3-phosphate <=> D-1-Aminopropan-2-ol O-phosphate + CO2 (R06530, EC 4.1.1.81). Catalysed by threonine-phosphate decarboxylase: cobD2 (EAL2_808p00930).
  Cobinamide => Adenosyl cobinamide. ATP + Cobinamide <=> Triphosphate + Adenosyl cobinamide (R07268, EC 2.5.1.17). Catalysed by cob(I)alamin adenosyltransferase: cobO, btuR.

Modules complete in this genome
  Cobalamin biosynthesis, cobyrinate a,c-diamide => cobalamin (M00122)
